RNA biosynthesis > RNA polymerase II-dependent transcription > transcription co-activation > MEDIATOR complex > regulatory kinase module > component CycC
Magnolia biondii, MapMan bin assignment (PLAZA 5.0)

Identifier: 15.3.4.4.4.4
Parent bin: RNA biosynthesis > RNA polymerase II-dependent transcription > transcription co-activation > MEDIATOR complex > regulatory kinase module

Genes assigned to this bin (1):
- MBI07_g27657_MAGBIO
